A KEGG organism pathway
Organism: Chryseobacterium capnotolerans (Prokaryotes > Bacteria > Bacteroidota > Chryseobacterium)
Projected from a reference pathway through KEGG orthologs, so not all of it need apply to this organism.

[Reaction sequence 1]
1) L-Serine => O-Acetyl-L-serine. L-Serine + Acetyl-CoA <=> O-Acetyl-L-serine + CoA (R00586, EC 2.3.1.30). Catalysed by serine O-acetyltransferase: H5J24_09645, H5J24_20975.
2) O-Acetyl-L-serine + Hydrogen sulfide => L-Cysteine. O-Acetyl-L-serine + Hydrogen sulfide <=> L-Cysteine + Acetate (R00897, EC 2.5.1.47). Catalysed by cysteine synthase: cysK (H5J24_09640), H5J24_24090.

[Reaction sequence 2 (genes listed for only part of it)]
1) Sulfate <=> Adenylyl sulfate. ATP + Sulfate <=> Diphosphate + Adenylyl sulfate (R00529, EC 2.7.7.4). Catalysed by sulfate adenylyltransferase subunit 1: H5J24_09650; sulfate adenylyltransferase subunit 2: cysD (H5J24_09655).
2) Adenylyl sulfate => 3'-Phosphoadenylyl sulfate. Reaction R00509. No gene is listed for this step.
3) 3'-Phosphoadenylyl sulfate => Sulfite. Thioredoxin + 3'-Phosphoadenylyl sulfate <=> Thioredoxin disulfide + Sulfite + Adenosine 3',5'-bisphosphate (R02021, EC 1.8.4.8). Catalysed by phosphoadenosine phosphosulfate reductase: H5J24_09660.
4) Sulfite <=> Hydrogen sulfide. Hydrogen sulfide + 3 NADP+ + 3 H2O <=> Sulfite + 3 NADPH + 3 H+ (R00858, EC 1.8.1.2). Catalysed by sulfite reductase (NADPH) flavoprotein alpha-component: H5J24_09630; sulfite reductase (NADPH) hemoprotein beta-component: H5J24_09625.

[Further reactions]
- Thiosulfate => Tetrathionate. 2 Thiosulfate + Decylubiquinone <=> Tetrathionate + Decylubiquinol (R07177, EC 1.8.5.2). Catalysed by thiosulfate dehydrogenase (quinone): H5J24_04920.
- 3'-Phosphoadenylyl sulfate => Adenylyl sulfate. 3'-Phosphoadenylyl sulfate + H2O <=> Adenylyl sulfate + Orthophosphate (R00508, EC 3.1.3.7). Catalysed by bifunctional oligoribonuclease and PAP phosphatase NrnA: H5J24_00505.
- O-Succinyl-L-homoserine + Hydrogen sulfide => Succinate + L-Homocysteine. O-Succinyl-L-homoserine + Hydrogen sulfide <=> L-Homocysteine + Succinate (R01288, EC 2.5.1.-). Catalysed by O-succinylhomoserine sulfhydrylase: H5J24_19805.
- Thiosulfate => Sulfite. Thiosulfate + Cyanide ion <=> Sulfite + Thiocyanate (R01931, EC 2.8.1.1). Catalysed by thiosulfate/3-mercaptopyruvate sulfurtransferase: H5J24_22235; thiosulfate sulfurtransferase: H5J24_15645, H5J24_23660.
- L-Homoserine => O-Succinyl-L-homoserine. Succinyl-CoA + L-Homoserine <=> CoA + O-Succinyl-L-homoserine (R01777, EC 2.3.1.46). Catalysed by homoserine O-acetyltransferase/O-succinyltransferase: H5J24_19815.

This pathway is Sulfur metabolism - Chryseobacterium capnotolerans.
KEGG pathway ccao00920
Class: Metabolism > Energy metabolism

[Modules complete in this genome]
- Cysteine biosynthesis, serine => cysteine (M00021)
